Organism: Methyloceanibacter stevinii. Proteins placed by automatic annotation (unreviewed entries).

Sub-pathway: D-glyceraldehyde 3-phosphate and glycerone phosphate from D-glucose
Step 2 of 4: glucose-6-phosphate isomerase (EC 5.3.1.9). Genes: pgi (AUC70_05200, A0A1E3VP97)
  alpha-D-glucose 6-phosphate = beta-D-fructose 6-phosphate [RHEA:11816]
Step 4 of 4: fructose-bisphosphate aldolase (EC 4.1.2.13). Genes: AUC70_12800 (A0A1E3VUC5)
  beta-D-fructose 1,6-bisphosphate = D-glyceraldehyde 3-phosphate + dihydroxyacetone phosphate [RHEA:14729]

Sub-pathway: D-glyceraldehyde 3-phosphate from glycerone phosphate
Step 1 of 1: triose-phosphate isomerase (EC 5.3.1.1). Genes: tpiA (AUC70_06750, A0A1E3VMK7)
  D-glyceraldehyde 3-phosphate = dihydroxyacetone phosphate [RHEA:18585]

Sub-pathway: pyruvate from D-glyceraldehyde 3-phosphate
Step 2 of 5: phosphoglycerate kinase (EC 2.7.2.3). Genes: pgk (AUC70_09630, A0A1E3VKX5)
  (2R)-3-phosphoglycerate + ATP = (2R)-3-phospho-glyceroyl phosphate + ADP [RHEA:14801]
Step 3 of 5: phosphoglycerate mutase (2,3-diphosphoglycerate-dependent) (EC 5.4.2.11); phosphoglycerate mutase (2,3-diphosphoglycerate-independent) (EC 5.4.2.12). Genes: gpmA (AUC70_02965, A0A1E3VQN7)
  (2R)-2-phosphoglycerate = (2R)-3-phosphoglycerate [RHEA:15901]
Step 4 of 5: phosphopyruvate hydratase (EC 4.2.1.11). Genes: eno (AUC70_06825, A0A1E3VLK4)
  (2R)-2-phosphoglycerate = phosphoenolpyruvate + H2O [RHEA:10164]

Pathway: glycolysis (carbohydrate degradation) in Methyloceanibacter stevinii.
